Fatty acid beta-oxidation in Legionella norrlandica

Class: Lipid metabolism. Proteins placed by automatic annotation (unreviewed entries).

Member: long-chain-acyl-CoA dehydrogenase (EC 1.3.8.8); medium-chain acyl-CoA dehydrogenase (EC 1.3.8.7). Genes: EP47_04695 (A0A0A2T6N7)
  a long-chain 2,3-saturated fatty acyl-CoA + oxidized [electron-transfer flavoprotein] + H(+) = a long-chain (2E)-enoyl-CoA + reduced [electron-transfer flavoprotein] [RHEA:17721]
  a medium-chain 2,3-saturated fatty acyl-CoA + oxidized [electron-transfer flavoprotein] + H(+) = a medium-chain (2E)-enoyl-CoA + reduced [electron-transfer flavoprotein] [RHEA:14477]
Member: 3-hydroxyacyl-CoA dehydrogenase (EC 1.1.1.35). Genes: EP47_05670 (A0A0A2SVN6), EP47_09950 (A0A0A2T439)
  a (3S)-3-hydroxyacyl-CoA + NAD(+) = a 3-oxoacyl-CoA + NADH + H(+) [RHEA:22432]
